A KEGG organism pathway
Organism: Rhinopithecus roxellana (golden snub-nosed monkey) (Eukaryotes > Animals > Mammals > Primates)
The steps and any description are KEGG's general ones. This genome's genes are matched to them by orthology.

## Interactions and regulation (reference wiring, genes placed by orthology)
VEGFA activates KDR.
KDR activates SH2D2A, PLCG1/PLCG2, PTK2, PXN, CDC42, PIK3CD group (PIK3CD, PIK3CB, PIK3CA, PIK3R3, PIK3R1, PIK3R2) and SRC/115895854 [SRC].
PLCG1/PLCG2 activates PPP3CA group (PPP3CA, PPP3CC, PPP3CB, PPP3R2, PPP3R1, 104653917 [PPP3R]), PLA2G4A group (PLA2G4A, PLA2G4F, PLA2G4B, PLA2G4E, PLA2G4D, PLA2G4C, 115897634 [PLA2G4]) and NOS3 via Calcium cation.
PLCG1/PLCG2 activates PRKCA/PRKCB/PRKCG via Diacylglycerol.
PLCG1/PLCG2 binds SH2D2A.
PRKCA/PRKCB/PRKCG activates RAF1.
PRKCA/PRKCB/PRKCG activates SPHK2/SPHK1 by phosphorylation.
SPHK2/SPHK1 acts indirectly on HRAS/KRAS/NRAS.
HRAS/KRAS/NRAS activates RAF1.
RAF1 activates MAP2K1/MAP2K2 by phosphorylation.
MAP2K1/MAP2K2 activates MAPK1/MAPK3 by phosphorylation.
MAPK1/MAPK3 activates PLA2G4A group.
PPP3CA group activates NFATC2 by dephosphorylation.
NFATC2 induces expression of PTGS2.
SRC/115895854 [SRC] activates PIK3CD group.
PIK3CD group activates RAC1/RAC2/RAC3 and AKT3 group (AKT3, AKT1, AKT2, 115893905 [AKT]) via Phosphatidylinositol-3,4,5-trisphosphate.
AKT3 group activates NOS3 by phosphorylation.
AKT3 group inhibits CASP9 and BAD by phosphorylation.
CDC42 activates MAPK12 group (MAPK12, MAPK11, MAPK14, MAPK13).
MAPK12 group activates MAPKAPK2/MAPKAPK3 by phosphorylation.
MAPKAPK2/MAPKAPK3 activates HSPB1 by phosphorylation.

## Genes
104653917: calcineurin subunit B type 1 [K06268]
AKT3 (104654186): RAC-gamma serine/threonine-protein kinase isoform X1 [K04456; EC 2.7.11.1]
HRAS (104654600): GTPase HRas isoform X1 [K02833]
RAC3 (104654979): ras-related C3 botulinum toxin substrate 3 isoform X1 [K07861]
SRC (104655840): proto-oncogene tyrosine-protein kinase Src [K05704; EC 2.7.10.2]
MAPK12 (104660767): mitogen-activated protein kinase 12 isoform X1 [K04441; EC 2.7.11.24]
MAPK11 (104660769): mitogen-activated protein kinase 11 [K04441; EC 2.7.11.24]
MAPKAPK2 (104661739): MAP kinase-activated protein kinase 2 [K04443; EC 2.7.11.1]
KDR (104662002): vascular endothelial growth factor receptor 2 [K05098; EC 2.7.10.1]
PIK3R3 (104662124): phosphatidylinositol 3-kinase regulatory subunit gamma [K02649]
NFATC2 (104662367): nuclear factor of activated T-cells, cytoplasmic 2 isoform X1 [K17332]
MAP2K1 (104662575): dual specificity mitogen-activated protein kinase kinase 1 [K04368; EC 2.7.12.2]
PIK3CD (104663050): phosphatidylinositol 4,5-bisphosphate 3-kinase catalytic subunit delta isoform isoform X1 [K00922; EC 2.7.1.153]
CDC42 (104663221): cell division control protein 42 homolog [K04393]
PPP3CA (104663623): serine/threonine-protein phosphatase 2B catalytic subunit alpha isoform isoform X1 [K04348; EC 3.1.3.16]
PPP3CC (104663969): serine/threonine-protein phosphatase 2B catalytic subunit gamma isoform isoform X1 [K04348; EC 3.1.3.16]
PLA2G4A (104664371): cytosolic phospholipase A2 isoform X1 [K16342; EC 3.1.1.4]
PTGS2 (104664377): prostaglandin G/H synthase 2 [K11987; EC 1.14.99.1]
PIK3CB (104665061): phosphatidylinositol 4,5-bisphosphate 3-kinase catalytic subunit beta isoform isoform X1 [K00922; EC 2.7.1.153]
PLA2G4F (104665267): cytosolic phospholipase A2 zeta [K16342; EC 3.1.1.4]
MAP2K2 (104665487): dual specificity mitogen-activated protein kinase kinase 2 [K04369; EC 2.7.12.2]
RAC1 (104665823): ras-related C3 botulinum toxin substrate 1 [K04392]
PRKCB (104665907): protein kinase C beta type isoform X1 [K19662; EC 2.7.11.13]
PXN (104666247): paxillin isoform X1 [K05760]
SPHK2 (104666560): sphingosine kinase 2 isoform X2 [K04718; EC 2.7.1.91]
MAPKAPK3 (104666815): MAP kinase-activated protein kinase 3 isoform X1 [K04444; EC 2.7.11.1]
PLA2G4B (104666910): cytosolic phospholipase A2 beta [K16342; EC 3.1.1.4]
PLA2G4E (104666913): cytosolic phospholipase A2 epsilon isoform X1 [K16342; EC 3.1.1.4]
PLA2G4D (104666914): cytosolic phospholipase A2 delta [K16342; EC 3.1.1.4]
VEGFA (104667362): vascular endothelial growth factor A isoform X1 [K05448]
NRAS (104669078): GTPase NRas [K07828]
PPP3CB (104669965): serine/threonine-protein phosphatase 2B catalytic subunit beta isoform isoform X1 [K04348; EC 3.1.3.16]
KRAS (104670041): GTPase KRas isoform X1 [K07827]
PIK3CA (104670605): phosphatidylinositol 4,5-bisphosphate 3-kinase catalytic subunit alpha isoform [K00922; EC 2.7.1.153]
PPP3R2 (104670806): calcineurin subunit B type 2 [K06268]
PLCG2 (104671624): 1-phosphatidylinositol 4,5-bisphosphate phosphodiesterase gamma-2 [K05859; EC 3.1.4.11]
PLCG1 (104672220): 1-phosphatidylinositol 4,5-bisphosphate phosphodiesterase gamma-1 isoform X1 [K01116; EC 3.1.4.11]
AKT1 (104673041): RAC-alpha serine/threonine-protein kinase [K04456; EC 2.7.11.1]
BAD (104673141): bcl2-associated agonist of cell death [K02158]
RAF1 (104673299): RAF proto-oncogene serine/threonine-protein kinase isoform X2 [K04366; EC 2.7.11.1]
PLA2G4C (104673480): cytosolic phospholipase A2 gamma [K16342; EC 3.1.1.4]
NOS3 (104675393): nitric oxide synthase, endothelial [K13242; EC 1.14.13.39]
PRKCA (104675428): protein kinase C alpha type isoform X1 [K02677; EC 2.7.11.13]
PIK3R1 (104675620): phosphatidylinositol 3-kinase regulatory subunit alpha isoform X1 [K02649]
PPP3R1 (104675975): calcineurin subunit B type 1 isoform X1 [K06268]
PRKCG (104676027): protein kinase C gamma type isoform X1 [K19663; EC 2.7.11.13]
AKT2 (104676121): RAC-beta serine/threonine-protein kinase isoform X1 [K04456; EC 2.7.11.1]
SH2D2A (104676439): SH2 domain-containing protein 2A isoform X5 [K08273]
MAPK1 (104676897): mitogen-activated protein kinase 1 [K04371; EC 2.7.11.24]
CASP9 (104677696): caspase-9 isoform X1 [K04399; EC 3.4.22.62]
PTK2 (104679749): focal adhesion kinase 1 isoform X1 [K05725; EC 2.7.10.2]
PIK3R2 (104680672): phosphatidylinositol 3-kinase regulatory subunit beta [K02649]
MAPK3 (104681150): LOW QUALITY PROTEIN: mitogen-activated protein kinase 3 [K04371; EC 2.7.11.24]
HSPB1 (104681213): heat shock protein beta-1 [K04455]
SPHK1 (104681274): sphingosine kinase 1 isoform X1 [K04718; EC 2.7.1.91]
RAC2 (104682502): ras-related C3 botulinum toxin substrate 2 [K07860]
MAPK14 (104682867): mitogen-activated protein kinase 14 isoform X1 [K04441; EC 2.7.11.24]
MAPK13 (104682868): mitogen-activated protein kinase 13 isoform X1 [K04441; EC 2.7.11.24]
115893905: RAC-gamma serine/threonine-protein kinase isoform X1 [K04456; EC 2.7.11.1]
115895854: proto-oncogene tyrosine-protein kinase Src-like [K05704; EC 2.7.10.2]
115897634: cytosolic phospholipase A2 zeta-like [K16342; EC 3.1.1.4]

## Compounds on the reference map, across all species
Calcium cation; Diacylglycerol; Nitric oxide; D-myo-Inositol 1,4,5-trisphosphate; Prostaglandin I2; Phosphatidylinositol-3,4,5-trisphosphate

This pathway is VEGF signaling pathway - Rhinopithecus roxellana (golden snub-nosed monkey).
KEGG pathway rro04370
Class: Environmental Information Processing > Signal transduction

There is now much evidence that VEGFR-2 is the major mediator of VEGF-driven responses in endothelial cells and it is considered to be a crucial signal transducer in both physiologic and pathologic angiogenesis. The binding of VEGF to VEGFR-2 leads to a cascade of different signaling pathways, resulting in the up-regulation of genes involved in mediating the proliferation and migration of endothelial cells and promoting their survival and vascular permeability. For example, the binding of VEGF to VEGFR-2 leads to dimerization of the receptor, followed by intracellular activation of the PLCgamma;PKC-Raf kinase-MEK-mitogen-activated protein kinase (MAPK) pathway and subsequent initiation of DNA synthesis and cell growth, whereas activation of the phosphatidylinositol 3' -kinase (PI3K)-Akt pathway leads to increased endothelial-cell survival. Activation of PI3K, FAK, and p38 MAPK is implicated in cell migration signaling.

## Related pathways
Arachidonic acid metabolism; MAPK signaling pathway; Calcium signaling pathway; PI3K-Akt signaling pathway; Focal adhesion
